CDP-diacylglycerol biosynthesis in Massilia psychrophila

Class: Phospholipid metabolism. Proteins placed by automatic annotation (unreviewed entries).

Sub-pathway: CDP-diacylglycerol from sn-glycerol 3-phosphate
Step 3 of 3: phosphatidate cytidylyltransferase (EC 2.7.7.41). Genes: CR103_11885 (A0A2G8T0L4)
  a 1,2-diacyl-sn-glycero-3-phosphate + CTP + H(+) = a CDP-1,2-diacyl-sn-glycerol + diphosphate [RHEA:16229]
